Pathway: Methane metabolism - Shewanella piezotolerans
KEGG pathway swp00680
Organism: Shewanella piezotolerans (Prokaryotes > Bacteria > other Gammaproteobacteria > Shewanella)
The steps and any description are KEGG's general ones. This genome's genes are matched to them by orthology.
Class: Metabolism > Energy metabolism

Methane is metabolized principally by methanotrophs and methanogens in the global carbon cycle. Methanotrophs consume methane as the only source of carbon, while methanogens produce methane as a metabolic byproduct. Methylotrophs, which are microorganisms that can obtain energy for growth by oxidizing one-carbon compounds, such as methanol and methane, are situated between methanotrophs and methanogens. Methanogens can obtain energy for growth by converting a limited number of substrates to methane under anaerobic conditions. Three types of methanogenic pathways are known: CO2 to methane, methanol to methane, and acetate to methane. Methanogens use 2-mercaptoethanesulfonate (CoM; coenzyme M) as the terminal methyl carrier in methanogenesis and have four enzymes for CoM biosynthesis. Coenzyme B-Coenzyme M heterodisulfide reductase (Hdr), requiring for the final reaction steps of methanogenic pathway, is divided into two types: cytoplasmic HdrABC in most methanogens and membrane-bound HdrED in Methanosarcina species. In methanotrophs and methyltrophs methane is oxidized to form formaldehyde, which is at the diverging point for further oxidation to CO2 for energy source and assimilation for biosynthesis. There are three pathways that convert formaldehyde to C2 or C3 compounds: serine pathway, ribulose monophosphate pathway, and xylulose monophosphate pathway. The first two pathways are found in prokaryotes and the third is found in yeast. As a special case of methylotrophs, various amines can be used as carbon sources in trimethylamine metabolism.

Formaldehyde assimilation, serine pathway (module M00346, partly present):
1) Glycine => L-Serine. 5,10-Methylenetetrahydrofolate + Glycine + H2O <=> Tetrahydrofolate + L-Serine (R00945, EC 2.1.2.1). Catalysed by glycine hydroxymethyltransferase: swp_1337.
2) L-Serine => Hydroxypyruvate. L-Serine + Glyoxylate <=> Hydroxypyruvate + Glycine (R00588, EC 2.6.1.45). Catalysed by alanine-glyoxylate transaminase / serine-glyoxylate transaminase / serine-pyruvate transaminase: swp_0364.
3) Hydroxypyruvate => D-Glycerate. D-Glycerate + NAD+ <=> Hydroxypyruvate + NADH + H+ (R01388, EC 1.1.1.29). Catalysed by glycerate dehydrogenase: swp_4079.
4) D-Glycerate => 2-Phospho-D-glycerate. Reaction R08572. No gene is listed for this step.
5) 2-Phospho-D-glycerate <=> Phosphoenolpyruvate. 2-Phospho-D-glycerate <=> Phosphoenolpyruvate + H2O (R00658, EC 4.2.1.11). Catalysed by enolase 1/2/3: swp_1356.
6) Phosphoenolpyruvate => Oxaloacetate. Orthophosphate + Oxaloacetate <=> H2O + Phosphoenolpyruvate + CO2 (R00345, EC 4.1.1.31). Catalysed by phosphoenolpyruvate carboxylase: swp_2053.
7) Oxaloacetate => (S)-Malate. (S)-Malate + NAD+ <=> Oxaloacetate + NADH + H+ (R00342, EC 1.1.1.37). Catalysed by malate dehydrogenase: swp_4100.
8) (S)-Malate => L-Malyl-CoA. Reaction R01256. No gene is listed for this step.
9) L-Malyl-CoA => Glyoxylate. Reaction R00473. No gene is listed for this step.
10) Glyoxylate => Glycine. Reaction R00588 (swp_0364), as in step 2 of module M00346.

Formaldehyde assimilation, xylulose monophosphate pathway (module M00344, partly present):
1) Formaldehyde => Glycerone. Reaction R01440. No gene is listed for this step.
2) Glycerone => Glycerone phosphate. Reaction R01011. No gene is listed for this step.
3) Glycerone phosphate <=> D-Fructose 1,6-bisphosphate. D-Fructose 1,6-bisphosphate <=> Glycerone phosphate + D-Glyceraldehyde 3-phosphate (R01068, EC 4.1.2.13). Catalysed by fructose-bisphosphate aldolase, class II: swp_4241.
4) D-Fructose 1,6-bisphosphate => D-Fructose 6-phosphate. D-Fructose 1,6-bisphosphate + H2O <=> D-Fructose 6-phosphate + Orthophosphate (R00762, EC 3.1.3.11). Catalysed by fructose-1,6-bisphosphatase I: swp_4349.

Further reactions:
- (2R)-3-Sulfolactate => 3-Sulfopyruvate. (2R)-3-Sulfolactate + NAD+ <=> 3-Sulfopyruvate + NADH + H+ (R07136, EC 1.1.1.37). Catalysed by malate dehydrogenase: swp_4100.
- L-Serine => 5,10-Methylenetetrahydromethanopterin. L-Serine + 5,6,7,8-Tetrahydromethanopterin <=> 5,10-Methylenetetrahydromethanopterin + Glycine + H2O (R09099, EC 2.1.2.1). Catalysed by glycine hydroxymethyltransferase: swp_1337.
- Formate => CO2. Formate + NAD+ <=> H+ + CO2 + NADH (R00519, EC 1.17.1.9). Catalysed by formate dehydrogenase major subunit: swp_4312, swp_5025, swp_5029; formate dehydrogenase iron-sulfur subunit: swp_5024, swp_5028; formate dehydrogenase subunit gamma: swp_2139, swp_5023, swp_5027.
- S-(Hydroxymethyl)glutathione => S-Formylglutathione. S-(Hydroxymethyl)glutathione + NAD+ <=> S-Formylglutathione + NADH + H+ (R06983, EC 1.1.1.284). Catalysed by S-(hydroxymethyl)glutathione dehydrogenase / alcohol dehydrogenase: swp_2093.
- S-Formylglutathione => Formate. S-Formylglutathione + H2O <=> Formate + Glutathione (R00527, EC 3.1.2.12). Catalysed by S-formylglutathione hydrolase: swp_2094.
- Methylamine => N-Methyl-L-glutamate. Methylamine + L-Glutamate <=> Ammonia + N-Methyl-L-glutamate (R01586, EC 2.1.1.21). Catalysed by methylamine---glutamate N-methyltransferase subunit C: swp_0971.
- Trimethylamine N-oxide => Trimethylamine. Trimethylamine + 2 Ferricytochrome c + H2O <=> Trimethylamine N-oxide + 2 Ferrocytochrome c + 2 H+ (R02560, EC 1.7.2.3). Catalysed by trimethylamine-N-oxide reductase (cytochrome c): swp_3991.

Other genes on the map:
- swp_3990: NapC/NirT cytochrome c [K03532]
- swp_3992: Cytoplasmic chaperone TorD [K03533]

Compounds on the reference map, across all species:
CO2; Pyruvate; Acetyl-CoA; Acetate; Oxaloacetate; Glycine; Glyoxylate; Formate; L-Serine; Formaldehyde; Phosphoenolpyruvate; L-Tyrosine; D-Fructose 6-phosphate; Tetrahydrofolate; Glycerone phosphate; D-Glyceraldehyde 3-phosphate; Methanol; 5,10-Methylenetetrahydrofolate; (S)-Malate; Hydroxypyruvate; Glycerone; 3-Phospho-D-glycerate; D-Ribulose 5-phosphate; Methylamine; Acetyl phosphate; D-Xylulose 5-phosphate; CO; D-Glycerate; 2-Oxoadipate; D-Fructose 1,6-bisphosphate; Tyramine; Dimethylamine; Trimethylamine; Sulfoacetaldehyde; 2-Phospho-D-glycerate; Methanofuran; Coenzyme F420; Formylmethanofuran; O-Phospho-L-serine; S-Formylglutathione; N-Methyl-L-glutamate; Reduced coenzyme F420; Trimethylamine N-oxide; 5,6,7,8-Tetrahydromethanopterin; 5-Formyl-5,6,7,8-tetrahydromethanopterin; Methane; 3-Phosphonooxypyruvate; Coenzyme M; 2-(Methylthio)ethanesulfonate; 5,10-Methenyltetrahydromethanopterin; L-Malyl-CoA; 5,10-Methylenetetrahydromethanopterin; 5-Methyl-5,6,7,8-tetrahydromethanopterin; Coenzyme B; 5-Amino-6-(1-D-ribitylamino)uracil; Coenzyme M 7-mercaptoheptanoylthreonine-phosphate heterodisulfide; 3-Sulfopyruvate; D-arabino-Hex-3-ulose 6-phosphate; (2R)-O-Phospho-3-sulfolactate; (2R)-3-Sulfolactate; S-(Hydroxymethyl)glutathione; (R)-(Homo)2-citrate; 2-Oxopimelate; 2-Oxosuberate; 7-Oxoheptanoic acid; 7-Mercaptoheptanoic acid; 7-Mercaptoheptanoylthreonine; (-)-threo-Iso(homo)2-citrate; (R)-(Homo)3-citrate; (-)-threo-Iso(homo)3-citrate; 5-Methyl-H4SPT; Tetrahydrosarcinapterin; Coenzyme F420-3; Coenzyme F420-1; Coenzyme F420-0; 7,8-Didemethyl-8-hydroxy-5-deazariboflavin; (2S)-Lactyl-2-diphospho-5'-guanosine; (2S)-2-Phospholactate; cis-(Homo)2-aconitate; cis-(Homo)3-aconitate; gamma-Glutamyltyramine; (5-Formylfuran-3-yl)methyl phosphate; [5-(Aminomethyl)furan-3-yl]methyl phosphate; [5-(Aminomethyl)furan-3-yl]methyl diphosphate; (4-{4-[2-(gamma-L-Glutamylamino)ethyl]phenoxymethyl}furan-2-yl)methanamine; 5-Amino-5-(4-hydroxybenzyl)-6-(D-ribitylimino)-5,6-dihydrouracil; Dehydro coenzyme F420-0; Enolpyruvoyl-2-diphospho-5'-guanosine

Modules complete in this genome:
- Serine biosynthesis, glycerate-3P => serine (M00020)

Related pathways:
- Glycolysis / Gluconeogenesis; Pentose phosphate pathway; Glycine, serine and threonine metabolism; Lysine biosynthesis; Glyoxylate and dicarboxylate metabolism; Other carbon fixation pathways; Riboflavin metabolism; Folate biosynthesis; Nitrogen metabolism; Sulfur metabolism
